Pathway: Phenylalanine metabolism - Rickettsia bellii RML369-C
KEGG pathway rbe00360
Organism: Rickettsia bellii RML369-C (Prokaryotes > Bacteria > Alphaproteobacteria > Rickettsia)
Genes are placed on KEGG's reference pathway by orthology. The organism may not use every step.
Class: Metabolism > Amino acid metabolism

Reactions:
Phenylpyruvate <=> L-Phenylalanine. L-Phenylalanine + 2-Oxoglutarate <=> Phenylpyruvate + L-Glutamate (R00694, EC 2.6.1.1). Catalysed by aspartate aminotransferase: aatA (RBE_1333).
L-Phenylalanine => L-Tyrosine. Tetrahydrobiopterin + L-Phenylalanine + Oxygen <=> Dihydrobiopterin + L-Tyrosine + H2O (R01795, EC 1.14.16.1). Catalysed by phenylalanine-4-hydroxylase: RBE_1408.
